Organism: Ferriphaselus amnicola. Proteins placed by automatic annotation (unreviewed entries).

Member: glycine hydroxymethyltransferase (EC 2.1.2.1). Genes: glyA (OYT1_ch1689, A0A2Z6GCJ1)
  (6R)-5,10-methylene-5,6,7,8-tetrahydrofolate + glycine + H2O = (6S)-5,6,7,8-tetrahydrofolate + L-serine [RHEA:15481]
Member: methylenetetrahydrofolate reductase (NADH) (EC 1.5.1.54); methylenetetrahydrofolate reductase [NAD(P)H] (EC 1.5.1.20). Genes: OYT1_ch2620 (A0A2Z6GFG5)
  (6S)-5-methyl-5,6,7,8-tetrahydrofolate + NAD(+) = (6R)-5,10-methylene-5,6,7,8-tetrahydrofolate + NADH + H(+) [RHEA:19821]
Member: methenyltetrahydrofolate cyclohydrolase (EC 3.5.4.9); methylenetetrahydrofolate dehydrogenase (NADP(+)) (EC 1.5.1.5). Genes: folD (OYT1_ch1114, A0A2Z6GB52)
  (6R)-5,10-methenyltetrahydrofolate + H2O = (6R)-10-formyltetrahydrofolate + H(+) [RHEA:23700]
  (6R)-5,10-methylene-5,6,7,8-tetrahydrofolate + NADP(+) = (6R)-5,10-methenyltetrahydrofolate + NADPH [RHEA:22812]

Pathway: tetrahydrofolate interconversion (one-carbon metabolism) in Ferriphaselus amnicola.
